Organism: Psittacicella gerlachiana. Proteins placed by automatic annotation (unreviewed entries).

Sub-pathway: 7,8-diaminononanoate from 8-amino-7-oxononanoate (SAM route)
Step 1 of 1: adenosylmethionine--8-amino-7-oxononanoate transaminase (EC 2.6.1.62). Genes: bioA (CKF59_01455, A0A3A1YP47)
  (8S)-8-amino-7-oxononanoate + S-adenosyl-L-methionine = S-adenosyl-4-methylsulfanyl-2-oxobutanoate + (7R,8S)-7,8-diammoniononanoate [RHEA:16861]

Sub-pathway: biotin from 7,8-diaminononanoate
Step 2 of 2: biotin synthase (EC 2.8.1.6). Genes: bioB (CKF59_04480, A0A3A1YFU9)
  (4R,5S)-dethiobiotin + (sulfur carrier)-SH + 2 reduced [2Fe-2S]-[ferredoxin] + 2 S-adenosyl-L-methionine = (sulfur carrier)-H + biotin + 2 5'-deoxyadenosine + 2 L-methionine + 2 oxidized [2Fe-2S]-[ferredoxin] [RHEA:22060]

Not placed at a step:
Other members. Genes: bioD (CKF59_03235, A0A3A1YEY8)

Pathway: biotin biosynthesis (cofactor biosynthesis) in Psittacicella gerlachiana.
